Protein homeostasis > proteolysis > threonine-type peptidase activities > T3-class gamma-glutamyl transpeptidase (GGT)
Cardamine hirsuta, MapMan bin assignment (PLAZA 5.0)

Identifier: 19.4.4.1
Parent bin: Protein homeostasis > proteolysis > threonine-type peptidase activities

Genes assigned to this bin (6):
CARHR236940, CARHR236960, CARHR247090, CARHR247080, CARHR236950, CARHR236930
